One subsystem of Gut microbiome atlas model msp_1021, a genome-scale metabolic model of Clostridia bacterium CIM:MAG 232 (metagenomic species pangenome msp_1021): 5 reactions.
The model file names no subsystems; reactions are grouped by the subsystem or pathway that their identifiers have in BiGG, VMH, KEGG or MetaCyc, so a group may be only a fragment of its pathway.

reaction | equation | compartment | EC | gene rule | PMID
L-Phenylalanine:2-oxoglutarate aminotransferase | 2-Oxoglutarate + L-Phenylalanine <-> L-Glutamate + Phenylpyruvate | cytosol | 2.6.1.1, 2.6.1.1, 2.6.1.9, 2.6.1.5, 2.6.1.57, 2.6.1.58, 2.6.1.9 | - | -
Succinyl-CoA:acetyl-CoA C-acyltransferase | CoA + 3-Oxoadipyl-CoA -> Acetyl-CoA + Succinyl-CoA | cytosol | 2.3.1.16, 2.3.1.174 | - | -
Phenylpropanoate:NAD+ delta2-oxidoreductase | NADH + H+ + (E)-Cinnamate -> NAD + Phenylpropanoate | cytosol | 1.3.1.31 | - | -
2-phenylacetamide amidohydrolase | H2O + H+ + 2-Phenylacetamide <-> NH3 + PACT | cytosol | 3.5.1.4 | - | -
Phenylacetate:CoA ligase | ATP + CoA + PACT -> PPi + AMP + Phenylacetyl-CoA | cytosol | 6.2.1.30 | - | -

Subsystem: Phenylalanine metabolism